Pathway: Hedgehog signaling pathway - fly - Oncorhynchus kisutch (coho salmon)
KEGG pathway oki04341
Organism: Oncorhynchus kisutch (coho salmon) (Eukaryotes > Animals > Fishes > other Teleostei)
Projected from a reference pathway through KEGG orthologs, so not all of it need apply to this organism.
Class: Environmental Information Processing > Signal transduction

## Interactions and regulation (reference wiring, genes placed by orthology)
- ptch1/109894934 [PTCH1] inhibits smo/116366453 [SMO].
- smurf1 group (smurf1, 109865717 [SMURF], 109875959 [SMURF], 109886850 [SMURF], 109892006 [SMURF], 109898663 [SMURF]) activates ptch1/109894934 [PTCH1].
- stk36 inhibits 109889742 [SUFU]/109899565 [SUFU].
- grk6 group (grk6, 109868816 [GRK4_5_6], 109876808 [GRK4_5_6], 109880100 [GRK4_5_6], 109882842 [GRK4_5_6], 109892772 [GRK4_5_6], 109894940 [GRK4_5_6]) activates smo/116366453 [SMO] by phosphorylation.
- prkacba group (prkacba, 109871709 [PKA], 109874831 [PKA], 109880753 [PKA], 109886804 [PKA], 109898739 [PKA]) activates smo/116366453 [SMO] by phosphorylation.
- csnk1a1 group (csnk1a1, csnk1g2b, 109905049 [CSNK1A], 109866866 [CSNK1G], 109876610 [CSNK1G], 109882229 [CSNK1G], 109889500 [CSNK1G], 109897913 [CSNK1G], 116357801 [CSNK1G], 109869937 [CSNK1E], 109884375 [CSNK1E], 109898597 [CSNK1E], 109900002 [CSNK1E]) activates smo/116366453 [SMO] by phosphorylation.

## Genes
- 109869785: glycogen synthase kinase-3 beta isoform X1 [K03083; EC 2.7.11.26]
- 109870679: glycogen synthase kinase-3 beta-like isoform X1 [K03083; EC 2.7.11.26]
- 109890683: glycogen synthase kinase-3 beta isoform X2 [K03083; EC 2.7.11.26]
- 109906776: glycogen synthase kinase-3 beta-like isoform X1 [K03083; EC 2.7.11.26]
- 109873360: S-phase kinase-associated protein 1 [K03094]
- 109892951: S-phase kinase-associated protein 1 [K03094]
- 109871771: cullin-1 [K03347]
- 109874683: cullin-1-like isoform X2 [K03347]
- cul1b (109909924): cullin-1 [K03347]
- fbxw11a (109864689): F-box/WD repeat-containing protein 11 isoform X1 [K03362]
- 109872827: F-box/WD repeat-containing protein 11-like [K03362]
- 109878409: F-box/WD repeat-containing protein 11 isoform X2 [K03362]
- 109892548: F-box/WD repeat-containing protein 11 isoform X1 [K03362]
- 109864917: RING-box protein 1-like [K03868; EC 2.3.2.32]
- 109898526: RING-box protein 1 [K03868; EC 2.3.2.32]
- 109898577: RING-box protein 1 [K03868; EC 2.3.2.32]
- 109872391: cullin-3 isoform X2 [K03869]
- 109876350: cullin-3-like [K03869]
- 109905363: cullin-3 [K03869]
- 109908846: cullin-3-like isoform X2 [K03869]
- prkacba (109866517): cAMP-dependent protein kinase catalytic subunit beta isoform X1 [K04345; EC 2.7.11.11]
- 109871709: cAMP-dependent protein kinase catalytic subunit beta-like isoform X1 [K04345; EC 2.7.11.11]
- 109874831: cAMP-dependent protein kinase catalytic subunit beta isoform X1 [K04345; EC 2.7.11.11]
- 109880753: cAMP-dependent protein kinase catalytic subunit alpha-like isoform X1 [K04345; EC 2.7.11.11]
- 109886804: cAMP-dependent protein kinase catalytic subunit alpha-like [K04345; EC 2.7.11.11]
- 109898739: cAMP-dependent protein kinase catalytic subunit alpha isoform X1 [K04345; EC 2.7.11.11]
- 109894393: bone morphogenetic protein 4 [K04662]
- 109904173: bone morphogenetic protein 4 [K04662]
- 109865717: E3 ubiquitin-protein ligase SMURF2 isoform X1 [K04678; EC 2.3.2.26]
- 109875959: E3 ubiquitin-protein ligase SMURF2-like isoform X1 [K04678; EC 2.3.2.26]
- 109886850: LOW QUALITY PROTEIN: E3 ubiquitin-protein ligase SMURF1-like [K04678; EC 2.3.2.26]
- 109892006: E3 ubiquitin-protein ligase SMURF2-like isoform X1 [K04678; EC 2.3.2.26]
- 109898663: E3 ubiquitin-protein ligase SMURF2 isoform X1 [K04678; EC 2.3.2.26]
- smurf1 (116359917): E3 ubiquitin-protein ligase SMURF1 isoform X1 [K04678; EC 2.3.2.26]
- 109894934: patched 1 [K06225]
- ptch1 (116357717): LOW QUALITY PROTEIN: protein patched homolog 1 [K06225]
- smo (109876766): smoothened homolog [K06226]
- 116366453: smoothened homolog [K06226]
- stk36 (109872753): serine/threonine-protein kinase 36 isoform X1 [K06228; EC 2.7.11.1]
- 109889742: suppressor of fused [K06229]
- 109899565: suppressor of fused [K06229]
- 109868816: G protein-coupled receptor kinase 5 [K08291; EC 2.7.11.16]
- grk6 (109872941): G protein-coupled receptor kinase 6 [K08291; EC 2.7.11.16]
- 109876808: G protein-coupled receptor kinase 5-like isoform X1 [K08291; EC 2.7.11.16]
- 109880100: G protein-coupled receptor kinase 5-like [K08291; EC 2.7.11.16]
- 109882842: G protein-coupled receptor kinase 5-like [K08291; EC 2.7.11.16]
- 109892772: G protein-coupled receptor kinase 6 [K08291; EC 2.7.11.16]
- 109894940: G protein-coupled receptor kinase 5-like isoform X1 [K08291; EC 2.7.11.16]
- csnk1a1 (109864541): casein kinase I isoform X1 [K08957; EC 2.7.11.1]
- 109905049: casein kinase I isoform X2 [K08957; EC 2.7.11.1]
- 109866866: casein kinase I-like isoform X1 [K08958; EC 2.7.11.1]
- 109876610: casein kinase I isoform X1 [K08958; EC 2.7.11.1]
- 109882229: casein kinase I isoform X1 [K08958; EC 2.7.11.1]
- 109889500: casein kinase I isoform X1 [K08958; EC 2.7.11.1]
- 109897913: casein kinase I isoform X1 [K08958; EC 2.7.11.1]
- csnk1g2b (109902576): casein kinase I isoform X3 [K08958; EC 2.7.11.1]
- 116357801: casein kinase I-like isoform X1 [K08958; EC 2.7.11.1]
- 109869937: casein kinase I-like [K08960; EC 2.7.11.1]
- 109884375: casein kinase I isoform X2 [K08960; EC 2.7.11.1]
- 109898597: casein kinase I [K08960; EC 2.7.11.1]
- 109900002: casein kinase I-like [K08960; EC 2.7.11.1]
- 109865582: speckle-type POZ protein [K10523]
- 109876156: speckle-type POZ protein-like A isoform X1 [K10523]
- 109878682: speckle-type POZ protein [K10523]
- 109882227: speckle-type POZ protein [K10523]
- 109885594: speckle-type POZ protein-like A [K10523]
- hhat (109899805): protein-cysteine N-palmitoyltransferase HHAT [K24678; EC 2.3.1.-]
- 109866515: protein dispatched 1 [K24680]
- 109900808: protein dispatched 1 [K24680]
